Organism: Fluviicoccus keumensis. Proteins placed by automatic annotation (unreviewed entries).

Sub-pathway: glutaryl-CoA from L-lysine
Step 6 of 6: dihydrolipoyllysine-residue succinyltransferase (EC 2.3.1.61). Genes: EV700_1495 (A0A4Q7ZAF9)
  N(6)-[(R)-dihydrolipoyl]-L-lysyl-[protein] + succinyl-CoA = N(6)-[(R)-S(8)-succinyldihydrolipoyl]-L-lysyl-[protein] + CoA [RHEA:15213]

Pathway: L-lysine degradation via saccharopine pathway (amino-acid degradation) in Fluviicoccus keumensis.
